Tricarboxylic acid cycle in Thermoanaerobacterium thermosaccharolyticum DSM 571

Class: Carbohydrate metabolism. Proteins placed by automatic annotation (unreviewed entries).

Other members. Genes: Tthe_2228 (D9TS26)
